A KEGG organism pathway
Organism: Acinetobacter lanii (Prokaryotes > Bacteria > other Gammaproteobacteria > Acinetobacter)
Derived from the reference map by orthology, which does not show that the pathway is active here.

## Reaction sequence 1 (genes listed for only part of it)
1) D-Erythrose 4-phosphate <=> 4-Phospho-D-erythronate. Reaction R01825. No gene is listed for this step.
2) 4-Phospho-D-erythronate <=> 2-Oxo-3-hydroxy-4-phosphobutanoate. 4-Phospho-D-erythronate + NAD+ <=> 2-Oxo-3-hydroxy-4-phosphobutanoate + NADH + H+ (R04210, EC 1.1.1.290). Catalysed by erythronate-4-phosphate dehydrogenase: G8D99_04680.
3) 2-Oxo-3-hydroxy-4-phosphobutanoate <=> O-Phospho-4-hydroxy-L-threonine. O-Phospho-4-hydroxy-L-threonine + 2-Oxoglutarate <=> 2-Oxo-3-hydroxy-4-phosphobutanoate + L-Glutamate (R05085, EC 2.6.1.52). Catalysed by phosphoserine aminotransferase: serC (G8D99_04580).
4) O-Phospho-4-hydroxy-L-threonine => 2-Amino-3-oxo-4-phosphonooxybutyrate. O-Phospho-4-hydroxy-L-threonine + NAD+ <=> 2-Amino-3-oxo-4-phosphonooxybutyrate + NADH + H+ (R05681, EC 1.1.1.262). Catalysed by 4-hydroxythreonine-4-phosphate dehydrogenase: pdxA (G8D99_12420).
5) 2-Amino-3-oxo-4-phosphonooxybutyrate => 3-Amino-2-oxopropyl phosphate. 2-Amino-3-oxo-4-phosphonooxybutyrate <=> 3-Amino-2-oxopropyl phosphate + CO2 (R07406, EC 1.1.1.262). Catalysed by 4-hydroxythreonine-4-phosphate dehydrogenase: pdxA.
6) 3-Amino-2-oxopropyl phosphate => Pyridoxine phosphate. 3-Amino-2-oxopropyl phosphate + 1-Deoxy-D-xylulose 5-phosphate <=> Pyridoxine phosphate + Orthophosphate + 2 H2O (R05838, EC 2.6.99.2). Catalysed by pyridoxine 5-phosphate synthase: pdxJ (G8D99_10000).
7) Pyridoxine phosphate => Pyridoxal phosphate. Pyridoxine phosphate + Oxygen <=> Hydrogen peroxide + Pyridoxal phosphate (R00278, EC 1.4.3.5). Catalysed by pyridoxamine 5'-phosphate oxidase: pdxH (G8D99_00840).

## Further reactions
- O-Phospho-4-hydroxy-L-threonine => 4-Hydroxy-L-threonine. O-Phospho-4-hydroxy-L-threonine + H2O <=> 4-Hydroxy-L-threonine + Orthophosphate (R05086, EC 4.2.3.1). Catalysed by threonine synthase: G8D99_14395.
- Pyridoxine <=> Pyridoxal. Pyridoxine + Oxygen <=> Pyridoxal + Hydrogen peroxide (R01711, EC 1.4.3.5). Catalysed by pyridoxamine 5'-phosphate oxidase: pdxH.
- Pyridoxamine phosphate => Pyridoxal phosphate. Pyridoxamine phosphate + H2O + Oxygen <=> Pyridoxal phosphate + Ammonia + Hydrogen peroxide (R00277, EC 1.4.3.5). Catalysed by pyridoxamine 5'-phosphate oxidase: pdxH.
- Pyridoxamine <=> Pyridoxal. Pyridoxamine + H2O + Oxygen <=> Pyridoxal + Ammonia + Hydrogen peroxide (R01710, EC 1.4.3.5). Catalysed by pyridoxamine 5'-phosphate oxidase: pdxH.

The pathway described above: Vitamin B6 metabolism - Acinetobacter lanii
KEGG pathway alj00750
Class: Metabolism > Metabolism of cofactors and vitamins
